# DNA replication - Propionibacterium acidifaciens
KEGG pathway pacd03030
Organism: Propionibacterium acidifaciens (Prokaryotes > Bacteria > Actinomycetota > Propionibacterium)
The steps and any description are KEGG's general ones. This genome's genes are matched to them by orthology.
Class: Genetic Information Processing > Replication and repair

A complex network of interacting proteins and enzymes is required for DNA replication. Generally, DNA replication follows a multistep enzymatic pathway. At the DNA replication fork, a DNA helicase (DnaB or MCM complex) precedes the DNA synthetic machinery and unwinds the duplex parental DNA in cooperation with the SSB or RPA. On the leading strand, replication occurs continuously in a 5 to 3 direction, whereas on the lagging strand, DNA replication occurs discontinuously by synthesis and joining of short Okazaki fragments. In prokaryotes, the leading strand replication apparatus consists of a DNA polymerase (pol III core), a sliding clamp (beta), and a clamp loader (gamma delta complex). The DNA primase (DnaG) is needed to form RNA primers. Normally, during replication of the lagging-strand DNA template, an RNA primer is removed either by an RNase H or by the 5 to 3 exonuclease activity of DNA pol I, and the DNA ligase joins the Okazaki fragments. In eukaryotes, three DNA polymerases (alpha, delta, and epsilon) have been identified. DNA primase forms a permanent complex with DNA polymerase alpha. PCNA and RFC function as a clamp and a clamp loader. FEN 1 and RNase H1 remove the RNA from the Okazaki fragments and DNA ligase I joins the DNA.

Genes:
  EGX94_01455: DNA polymerase III subunit epsilon [K02342; EC 2.7.7.7]
  EGX94_05945: 3'-5' exonuclease [K02342; EC 2.7.7.7]
  EGX94_12585: DNA polymerase III subunit alpha [K02337; EC 2.7.7.7]
  EGX94_07895: DNA polymerase III subunit gamma and tau [K02343; EC 2.7.7.7]
  EGX94_08250: DNA polymerase III subunit delta' [K02341; EC 2.7.7.7]
  holA (EGX94_11725): DNA polymerase III subunit delta [K02340; EC 2.7.7.7]
  EGX94_06530: DNA polymerase III subunit beta [K02338; EC 2.7.7.7]
  dnaB (EGX94_06010): replicative DNA helicase [K02314; EC 5.6.2.3]
  EGX94_12125: DNA primase [K02316; EC 2.7.7.101]
  ssb (EGX94_07170): single-stranded DNA-binding protein [K03111]
  EGX94_10670: DUF4440 domain-containing protein [K03469; EC 3.1.26.4]
  EGX94_02140: ribonuclease HII [K03470; EC 3.1.26.4]
  polA (EGX94_09920): DNA polymerase I [K02335; EC 2.7.7.7]
  ligA (EGX94_11405): NAD-dependent DNA ligase LigA [K01972; EC 6.5.1.2]
